9691 (GEMsforTrophicLevels): Nicotinate and nicotinamide metabolism
Organism: Panthera pardus
35 reactions and 46 genes.

- isocitrate + NADP+ -> AKG + CO2 + NADPH in the peroxisome. HMR_0712 (EC 1.1.1.42), encoded by IDH1 or IDH2. PMID 15173171, 10521434.
- 2 ferricytochrome B5 + NADH <-> 2 ferrocytochrome B5 + H+ + NAD+ in the cytosol. HMR_3992 (EC 1.6.2.2), encoded by LOC109271095 or CYB5R5 or LOC109265667 or LOC109256535 or LOC109263360. PMID 2500149, 6841358, 7294831, 8143727.
- 3-hydroxyanthranilate + O2 -> 2-amino-3-carboxymuconate semialdehyde + H+ in the cytosol. HMR_4228 (EC 1.13.11.6), encoded by HAAO. PMID 12007609.
- H2O + NAD+ -> AMP + 2 H+ + nicotinamide D-ribonucleotide in the cytosol. HMR_4263 (EC 3.6.1.22), encoded by NUDT12.
- H2O + nicotinamide D-ribonucleotide -> H+ + NH3 + nicotinate ribonucleotide in the cytosol. HMR_4259 (EC 3.5.1.42), no gene assigned. PMID 7021549.
- H2O + nicotinate ribonucleotide -> nicotinate D-ribonucleoside + Pi in the cytosol. HMR_4252 (EC 3.1.3.5), encoded by RBAK or NT5C2 or ACP3 or NT5C or NT5M or NT5C3A or NT5E or NT5C1A or NT5C3B or NT5C1B. PMID 11690631, 17405878, 6284244, 7999131.
- ATP + nicotinate D-ribonucleoside -> ADP + H+ + nicotinate ribonucleotide in the cytosol. HMR_4253, encoded by NMRK1.
- H+ + nicotinate + PRPP <-> nicotinate ribonucleotide + PPi in the cytosol. HMR_4254 (EC 2.4.2.11), encoded by NAPRT. PMID 17604275.
- ATP + H+ + nicotinate ribonucleotide <-> deamido-NAD + PPi in the cytosol. HMR_4257 (EC 2.7.7.1, 2.7.7.18), encoded by NMNAT1 or NMNAT2 or NMNAT3.
- deamido-NAD + H2O -> AMP + 2 H+ + nicotinate ribonucleotide in the cytosol. HMR_4255 (EC 3.6.1.22, 3.6.1.9), encoded by NUDT12 or ENPP1 or ENPP3. PMID 11579996, 11946484.
- ATP + deamido-NAD + glutamine + H2O -> AMP + glutamate + H+ + NAD+ + PPi in the cytosol. HMR_4260 (EC 6.3.5.1), encoded by NADSYN1. PMID 11947665, 12547821, 2107886.
- ATP + deamido-NAD + NH3 -> AMP + NAD+ + PPi in the cytosol. HMR_4261 (EC 6.3.5.1), encoded by NADSYN1.
- nicotinate D-ribonucleoside + Pi -> H+ + nicotinate + ribose-1-phosphate in the cytosol. HMR_4662 (EC 2.4.2.1), encoded by PNP. PMID 2301, 37803.
- H+ + nicotinamide + ribose-1-phosphate <-> nicotinamide ribonucleoside + Pi in the cytosol. HMR_8791 (EC 2.4.2.1), encoded by PNP.
- ATP + nicotinamide ribonucleoside -> ADP + H+ + nicotinamide D-ribonucleotide in the cytosol. HMR_4265 (EC 2.7.1.22), encoded by NMRK1.
- nicotinamide D-ribonucleotide + PPi <-> H+ + nicotinamide + PRPP in the cytosol. HMR_4262 (EC 2.4.2.12), encoded by NAMPT. PMID 12555668, 1443581, 14612543, 4344987, 6176238.
- nicotinamide + SAM -> 1-methylnicotinamide + SAH in the cytosol. HMR_7676 (EC 2.1.1.1), encoded by LOC109278623.
- 2 H+ + PRPP + quinolinate -> CO2 + nicotinate ribonucleotide + PPi in the cytosol. HMR_4251 (EC 2.4.2.19), encoded by QPRT. PMID 17868694.
- H2O + nicotinamide D-ribonucleotide -> nicotinamide ribonucleoside + Pi in the cytosol. HMR_4264 (EC 3.1.3.5), encoded by NT5C2 or ACP3 or NT5C or NT5M or NT5C3A or NT5E or NT5C1A or NT5C3B or NT5C1B.
- ATP + H+ + nicotinamide D-ribonucleotide -> NAD+ + PPi in the cytosol. Nicotinamide-Nucleotide Adenylyltransferase (EC 2.7.4.6), encoded by NMNAT2 or NMNAT3.
- ATP + H+ + nicotinamide D-ribonucleotide -> NAD+ + PPi in the mitochondria. HMR_4267 (EC 2.7.7.1), encoded by NMNAT1 or NMNAT2 or NMNAT3.
- ATP + NAD+ -> ADP + H+ + NADP+ in the mitochondria. HMR_4268 (EC 2.7.1.23), encoded by NADK2 or NADK. PMID 11594753.
- ATP + NAD+ -> ADP + H+ + NADP+ in the cytosol. HMR_4269 (EC 2.7.1.23), encoded by NADK2 or NADK. PMID 11594753.
- H2O + NADP+ -> NAD+ + Pi in the cytosol. HMR_4270 (EC 3.1.3.2), encoded by ACP3 or ACP5 or ACP6 or ACP7 or ACP4 or PXYLP1 or ACP1.
- ATP + H+ + nicotinate ribonucleotide <-> deamido-NAD + PPi in the nucleus. HMR_4276 (EC 2.7.7.1), encoded by NMNAT1.
- ATP + deamido-NAD + NH3 -> AMP + NAD+ + PPi in the nucleus. HMR_4278 (EC 6.3.5.1), encoded by NADSYN1.
- ATP + NAD+ -> ADP + H+ + NADP+ in the nucleus. HMR_4279 (EC 2.7.1.23), encoded by NADK2 or NADK. PMID 11594753.
- H2O + NAD+ -> ADP-ribose + H+ + nicotinamide in the extracellular. HMR_7142 (EC 3.2.2.5), encoded by BST1 or CD38.
- H2O + NAD+ -> ADP-ribose + H+ + nicotinamide in the cytosol. HMR_7143 (EC 3.2.2.5), encoded by BST1 or CD38.
- [protein]-L-arginine + NAD+ -> [protein]-omega-N-(ADP-D-ribosyl)-L-arginine + H+ + nicotinamide in the cytosol. HMR_7623 (EC 2.4.2.31), encoded by SIRT6 or ART4 or ART5 or ART1 or ART3.
- [protein]-L-arginine + H2O + NAD+ -> [protein] + H+ + N(omega)-(ADP-D-ribosyl)-L-arginine + nicotinamide in the cytosol. HMR_7625 (EC 2.4.2.31), encoded by SIRT6 or ART4 or ART5 or ART1 or ART3.
- H2O + NADP+ -> ADP-ribose-2-phosphate + H+ + nicotinamide in the cytosol. HMR_7627 (EC 3.2.2.5), encoded by BST1 or CD38.
- H2O + NADP+ -> ADP-ribose-2-phosphate + H+ + nicotinamide in the extracellular. HMR_8788 (EC 3.2.2.5), encoded by BST1 or CD38.
- ATP + H+ + nicotinamide D-ribonucleotide -> NAD+ + PPi in the nucleus. HMR_8790 (EC 2.7.7.1), encoded by NMNAT1.
- ATP + H+ + nicotinate ribonucleotide -> PPi + deamido-NAD in the mitochondria. Nicotinate-Nucleotide Adenylyltransferase, Mitochondrial (EC 2.7.7.18), encoded by NMNAT3. PMID 12574164.

Genes: IDH1, IDH2, LOC109271095, CYB5R5, LOC109265667, LOC109256535, LOC109263360, HAAO, QPRT, RBAK, NT5C2, ACP3, NT5C, NT5M, NT5C3A, NT5E, NT5C1A, NT5C3B, NT5C1B, NMRK1, NAPRT, NUDT12, ENPP1, ENPP3, NMNAT1, NMNAT2, NMNAT3, NADSYN1, NAMPT, NADK2, NADK, ACP5, ACP6, ACP7, ACP4, PXYLP1, ACP1, PNP, BST1, CD38, SIRT6, ART4, ART5, ART1, ART3, LOC109278623